Protoporphyrin-IX biosynthesis in Vibrio alginolyticus NBRC 15630 = ATCC 17749

Class: Porphyrin-containing compound metabolism. Proteins placed by automatic annotation (unreviewed entries).

Sub-pathway: 5-aminolevulinate from L-glutamyl-tRNA(Glu)
Step 1 of 2: glutamyl-tRNA reductase (EC 1.2.1.70). Genes: hemA (N646_2894, A0A2I3CFW5)
  (S)-4-amino-5-oxopentanoate + tRNA(Glu) + NADP(+) = L-glutamyl-tRNA(Glu) + NADPH + H(+) [RHEA:12344]
Step 2 of 2: glutamate-1-semialdehyde 2,1-aminomutase (EC 5.4.3.8). Genes: hemL (N646_1571, A0A2I3C990)
  (S)-4-amino-5-oxopentanoate = 5-aminolevulinate [RHEA:14265]

Sub-pathway: coproporphyrinogen-III from 5-aminolevulinate
Step 1 of 4: porphobilinogen synthase (EC 4.2.1.24). Genes: N646_2294 (A0A2I3CDD9)
  2 5-aminolevulinate = porphobilinogen + 2 H2O + H(+) [RHEA:24064]
Step 2 of 4: hydroxymethylbilane synthase (EC 2.5.1.61). Genes: hemC (N646_2084, A0A2I3CCL2)
  4 porphobilinogen + H2O = hydroxymethylbilane + 4 NH4(+) [RHEA:13185]
Step 3 of 4: uroporphyrinogen-III synthase (EC 4.2.1.75). Genes: N646_2085 (A0A2I3CCH2)
  hydroxymethylbilane = uroporphyrinogen III + H2O [RHEA:18965]
Step 4 of 4: uroporphyrinogen decarboxylase (EC 4.1.1.37). Genes: hemE (N646_1992, A0A2I3CC40)
  uroporphyrinogen III + 4 H(+) = coproporphyrinogen III + 4 CO2 [RHEA:19865]

Sub-pathway: protoporphyrinogen-IX from coproporphyrinogen-III (AdoMet route)
Step 1 of 1: coproporphyrinogen dehydrogenase (EC 1.3.98.3). Genes: N646_2302 (A0A2I3CDB6)
  coproporphyrinogen III + 2 S-adenosyl-L-methionine = protoporphyrinogen IX + 2 5'-deoxyadenosine + 2 L-methionine + 2 CO2 [RHEA:15425]

Sub-pathway: protoporphyrinogen-IX from coproporphyrinogen-III (O2 route)
Step 1 of 1: coproporphyrinogen oxidase (EC 1.3.3.3). Genes: hemF (N646_2132, A0A2I3CCN7)
  coproporphyrinogen III + O2 + 2 H(+) = protoporphyrinogen IX + 2 CO2 + 2 H2O [RHEA:18257]

Sub-pathway: protoporphyrin-IX from protoporphyrinogen-IX
Step 1 of 1: protoporphyrinogen IX dehydrogenase (quinone) (EC 1.3.5.3). Genes: hemG (N646_2213, A0A2I3CCT7)
  protoporphyrinogen IX + 3 a ubiquinone = protoporphyrin IX + 3 a ubiquinol [RHEA:63936]
  protoporphyrinogen IX + 3 a quinone = protoporphyrin IX + 3 a quinol [RHEA:65032]
  protoporphyrinogen IX + 3 a menaquinone = protoporphyrin IX + 3 a menaquinol [RHEA:27409]
